Amino acid metabolism > degradation > cysteine
Daucus carota, MapMan bin assignment (PLAZA 5.0)

Identifier: 4.2.6
Parent bin: Amino acid metabolism > degradation
Child terms with annotated genes: Amino acid metabolism > degradation > cysteine > mercaptopyruvate sulfurtransferase (2); Amino acid metabolism > degradation > cysteine > sulfur dioxygenase (1); Amino acid metabolism > degradation > cysteine > cysteine desulfhydrase (2)

Amino acid metabolism > degradation > cysteine > mercaptopyruvate sulfurtransferase (2):
DCAR_016837, DCAR_019919

Amino acid metabolism > degradation > cysteine > sulfur dioxygenase (1):
- DCAR_019628

Amino acid metabolism > degradation > cysteine > cysteine desulfhydrase (2):
- DCAR_001890
- DCAR_012298
